Organism: Mycolicibacterium austroafricanum. Proteins placed by automatic annotation (unreviewed entries).

Sub-pathway: UDP from UMP (UMPK route)
Step 1 of 1: UMP kinase (EC 2.7.4.22). Genes: pyrH (AELLOGFF_02581, A0A5S9NHA9)
  UMP + ATP = UDP + ADP [RHEA:24400]

Sub-pathway: CTP from UDP
Step 2 of 2: CTP synthase (glutamine hydrolyzing) (EC 6.3.4.2). Genes: pyrG (AELLOGFF_04343, A0A5S9QS75)
  UTP + L-glutamine + ATP + H2O = CTP + L-glutamate + ADP + phosphate + 2 H(+) [RHEA:26426]
  UTP + NH4(+) + ATP = CTP + ADP + phosphate + 2 H(+) [RHEA:16597]
  L-glutamine + H2O = L-glutamate + NH4(+) [RHEA:15889]

Pathway: CTP biosynthesis via de novo pathway (pyrimidine metabolism) in Mycolicibacterium austroafricanum.
